A KEGG organism pathway
Organism: Streptomyces sirii (Prokaryotes > Bacteria > Actinomycetota > Streptomyces)
Projected from a reference pathway through KEGG orthologs, so not all of it need apply to this organism.
Only part of this genome's gene assignments is listed here.

## Genes
- secA (WAB15_16610): preprotein translocase subunit SecA [K03070; EC 7.4.2.8]
- secE (WAB15_18690): preprotein translocase subunit SecE [K03073]
- secF (WAB15_08425): preprotein translocase subunit SecF [K03074]
- secG (WAB15_10980): preprotein translocase subunit SecG [K03075]
- secY (WAB15_02005): preprotein translocase subunit SecY [K03076]
- secY (WAB15_18515): preprotein translocase subunit SecY [K03076]
- ffh (WAB15_29150): signal recognition particle subunit SRP54 [K03106; EC 3.6.5.4]
- ftsY (WAB15_29120): fused signal recognition particle receptor [K03110]
- tatA (WAB15_09130): sec-independent protein translocase protein TatA [K03116]
- tatA (WAB15_23315): sec-independent protein translocase protein TatA [K03116]
- tatC (WAB15_09125): sec-independent protein translocase protein TatC [K03118]
- yajC (WAB15_08435): preprotein translocase subunit YajC [K03210]

This pathway is Bacterial secretion system - Streptomyces sirii.
KEGG pathway ssir03070
Class: Environmental Information Processing > Membrane transport

Gram-negative bacteria secrete a wide range of proteins whose functions include biogenesis of organelles, such as pilli and flagella, nutrient acquisition, virulence, and efflux of drugs and other toxins. Six distinct secretion systems have been shown to mediate protein export through the inner and outer membranes of Gram-negative bacteria. These pathways are highly conserved throughout the Gram-negative bacterial species. In Gram-positive bacteria, secreted proteins are commonly translocated across the single membrane by the Sec pathway or the two-arginine (Tat) pathway.
